MapMan bin: Vesicle trafficking > Golgi-ER retrograde trafficking > protein cargo receptor activities > cargo receptor (ERV-B)
Species: Saccharum spontaneum
Database: MapMan bin assignment (PLAZA 5.0)
Identifier: 22.2.2.2
Parent bin: Vesicle trafficking > Golgi-ER retrograde trafficking > protein cargo receptor activities

Genes assigned to this bin (2):
- Sspon.03G0003680-1A
- Sspon.03G0040100-1C
